# Lysosome - Brevibacillus agri
KEGG pathway bagr04142
Organism: Brevibacillus agri (Prokaryotes > Bacteria > Bacilli > Brevibacillus)
Projected from a reference pathway through KEGG orthologs, so not all of it need apply to this organism.
Only part of this genome's gene assignments is listed here.
Class: Cellular Processes > Transport and catabolism

Genes:
  BA6348_19975: beta-N-acetylglucosaminidase [K01197; EC 3.2.1.35]
